# RNA processing > RNA 3'-end processing > mRNA polyadenylation > Cleavage and Polyadenylation Specificity Factor (CPSF) complex > component CPSF30/Yth1

Organism: Digitaria exilis
Source: MapMan bin assignment (PLAZA 5.0)

Genes assigned to this bin (2):
- Dexi4A01G0020810
- Dexi4B01G0020220

Identifier: 16.3.1.2.5
Parent bin: RNA processing > RNA 3'-end processing > mRNA polyadenylation > Cleavage and Polyadenylation Specificity Factor (CPSF) complex
